# beta-Alanine metabolism - Blautia producta DSM 935
KEGG pathway bcoc00410
Organism: Blautia producta DSM 935 (Prokaryotes > Bacteria > Clostridia > Blautia)
Genes are placed on KEGG's reference pathway by orthology. The organism may not use every step.
Class: Metabolism > Metabolism of other amino acids

Reactions:
* Propanoyl-CoA <=> Propenoyl-CoA. Electron-transferring flavoprotein + Propanoyl-CoA <=> Reduced electron-transferring flavoprotein + Propenoyl-CoA (R04432, EC 1.3.8.1). Catalysed by butyryl-CoA dehydrogenase: bcd (BLCOC_54050).
* 3-Oxopropanoate => Acetyl-CoA. 3-Oxopropanoate + CoA + NAD+ <=> Acetyl-CoA + CO2 + NADH + H+ (R00705, EC 1.2.1.18, 1.2.1.27). Catalysed by malonate-semialdehyde dehydrogenase (acetylating) / methylmalonate-semialdehyde dehydrogenase: iolA (BLCOC_18960).
* 3-Oxopropanoate => Acetyl-CoA. 3-Oxopropanoate + CoA + NADP+ <=> Acetyl-CoA + CO2 + NADPH + H+ (R00706, EC 1.2.1.18). Catalysed by malonate-semialdehyde dehydrogenase (acetylating) / methylmalonate-semialdehyde dehydrogenase: iolA.
* beta-Alanine <=> 3-Oxopropanoate. beta-Alanine + 2-Oxoglutarate <=> 3-Oxopropanoate + L-Glutamate (R00908, EC 2.6.1.19, 2.6.1.55). Catalysed by 4-aminobutyrate aminotransferase / (S)-3-amino-2-methylpropionate transaminase / 5-aminovalerate transaminase: davT (BLCOC_29890); taurine---2-oxoglutarate transaminase: spuC (BLCOC_00560).
* 5,6-Dihydrouracil <=> 3-Ureidopropionate. 5,6-Dihydrouracil + H2O <=> 3-Ureidopropionate (R02269, EC 3.5.2.2). Catalysed by dihydropyrimidinase: BLCOC_18300.
* 3-Aminopropanal => beta-Alanine. 3-Aminopropanal + NAD+ + H2O <=> beta-Alanine + NADH + H+ (R00904, EC 1.2.1.3). Catalysed by aldehyde dehydrogenase (NAD+): aldH1 (BLCOC_23940).
* 4-Aminobutyraldehyde => 4-Aminobutanoate. 4-Aminobutyraldehyde + NAD+ + H2O <=> 4-Aminobutanoate + NADH + H+ (R02549, EC 1.2.1.3). Catalysed by aldehyde dehydrogenase (NAD+): aldH1.

Compounds on the reference map, across all species:
Acetyl-CoA; L-Aspartate; Malonyl-CoA; beta-Alanine; Propanoyl-CoA; Uracil; L-Histidine; 3-Oxopropanoate; Spermidine; 4-Aminobutanoate; Malonate; Carnosine; 5,6-Dihydrouracil; 4-Aminobutyraldehyde; Spermine; Propynoate; Pantothenate; Propenoyl-CoA; 1,3-Diaminopropane; 3-Hydroxypropanoate; N-Acetyl-beta-alanine; beta-Alanyl-N(pi)-methyl-L-histidine; beta-Alanyl-CoA; 3-Ureidopropionate; D-4'-Phosphopantothenate; Quinolinate; beta-Alanyl-L-arginine; beta-Alanyl-L-lysine; 3-Aminopropanal; 3-Hydroxypropionyl-CoA; beta-Nitropropanoate; 3-Aminopropiononitrile

Related pathways:
* Fatty acid biosynthesis; Pyrimidine metabolism; Alanine, aspartate and glutamate metabolism; Arginine and proline metabolism; Cyanoamino acid metabolism; Propanoate metabolism; Pantothenate and CoA biosynthesis
